Cell cycle organisation > organellar DNA replication > genome stability maintenance > RecA-activity effector (RadA)
Phyllostachys edulis, MapMan bin assignment (PLAZA 5.0)

Identifier: 13.5.8.4
Parent bin: Cell cycle organisation > organellar DNA replication > genome stability maintenance

Genes assigned to this bin (1):
- PH02Gene25554
